Organism: Thalassotalea algicola. Proteins placed by automatic annotation (unreviewed entries).

Sub-pathway: GMP from XMP (L-Gln route)
Step 1 of 1: GMP synthase (glutamine-hydrolyzing) (EC 6.3.5.2). Genes: guaA (HII17_11380, A0A7Y0LDJ4)
  XMP + L-glutamine + ATP + H2O = GMP + L-glutamate + AMP + diphosphate + 2 H(+) [RHEA:11680]

Pathway: GMP biosynthesis (purine metabolism) in Thalassotalea algicola.
